A KEGG organism pathway
Organism: Paramixta manurensis (Prokaryotes > Bacteria > Enterobacteria > Paramixta)
Derived from the reference map by orthology, which does not show that the pathway is active here.

[Reactions]
Cyclohexane-1-carboxylate => trans-4-Hydroxycyclohexanecarboxylate. Cyclohexane-1-carboxylate + 2 Reduced ferredoxin + Oxygen + 2 H+ <=> trans-4-Hydroxycyclohexanecarboxylate + 2 Oxidized ferredoxin + H2O (R13327, EC 1.14.15.40). Catalysed by ferredoxin, 2Fe-2S: PMPD1_3307.
2-Hydroxymuconate <=> gamma-Oxalocrotonate (R03966, EC 5.3.2.6). Catalysed by 4-oxalocrotonate tautomerase: PMPD1_0431.
3-Oxoadipyl-CoA => Succinyl-CoA + Acetyl-CoA. Succinyl-CoA + Acetyl-CoA <=> CoA + 3-Oxoadipyl-CoA (R00829, EC 2.3.1.16). Catalysed by acetyl-CoA acyltransferase: PMPD1_3060, PMPD1_4215.
3-Hydroxypimeloyl-CoA => 3-Oxopimeloyl-CoA. 3-Hydroxypimeloyl-CoA + NAD+ <=> 3-Oxopimeloyl-CoA + NADH + H+ (R05305, EC 1.1.1.35). Catalysed by 3-hydroxyacyl-CoA dehydrogenase / enoyl-CoA hydratase / 3-hydroxybutyryl-CoA epimerase: PMPD1_3059; 3-hydroxyacyl-CoA dehydrogenase / enoyl-CoA hydratase / 3-hydroxybutyryl-CoA epimerase / enoyl-CoA isomerase: PMPD1_4214.
3-Oxopimeloyl-CoA => Glutaryl-CoA. 3-Oxopimeloyl-CoA + CoA <=> Glutaryl-CoA + Acetyl-CoA (R05586, EC 2.3.1.16). Catalysed by acetyl-CoA acyltransferase: PMPD1_3060, PMPD1_4215.
Crotonoyl-CoA => (S)-3-Hydroxybutanoyl-CoA. (S)-3-Hydroxybutanoyl-CoA <=> Crotonoyl-CoA + H2O (R03026, EC 4.2.1.17). Catalysed by 3-hydroxyacyl-CoA dehydrogenase / enoyl-CoA hydratase / 3-hydroxybutyryl-CoA epimerase: PMPD1_3059; 3-hydroxyacyl-CoA dehydrogenase / enoyl-CoA hydratase / 3-hydroxybutyryl-CoA epimerase / enoyl-CoA isomerase: PMPD1_4214.
Acetoacetyl-CoA => Acetyl-CoA. 2 Acetyl-CoA <=> CoA + Acetoacetyl-CoA (R00238, EC 2.3.1.16). Catalysed by acetyl-CoA acyltransferase: PMPD1_3060, PMPD1_4215.

[Other genes on the map]
PMPD1_3494

The pathway described above: Benzoate degradation - Paramixta manurensis
KEGG pathway pmak00362
Class: Metabolism > Xenobiotics biodegradation and metabolism
